Organism: Irena cyanogastra. Proteins placed by automatic annotation (unreviewed entries).

Member: carnitine O-palmitoyltransferase (EC 2.3.1.21). Genes: Cpt1a (IRECYA_R12621, A0A7K9QQC7)
  (R)-carnitine + hexadecanoyl-CoA = O-hexadecanoyl-(R)-carnitine + CoA [RHEA:12661]
Member: carnitine O-palmitoyltransferase (EC 2.3.1.21); carnitine O-octanoyltransferase (EC 2.3.1.137). Genes: Cpt2 (IRECYA_R00960, A0A7K9R2U2)
  (R)-carnitine + hexadecanoyl-CoA = O-hexadecanoyl-(R)-carnitine + CoA [RHEA:12661]
  octanoyl-CoA + (R)-carnitine = O-octanoyl-(R)-carnitine + CoA [RHEA:17177]
  4,8-dimethylnonanoyl-CoA + (R)-carnitine = O-4,8-dimethylnonanoyl-(R)-carnitine + CoA [RHEA:44860]
  tetradecanoyl-CoA + (R)-carnitine = O-tetradecanoyl-(R)-carnitine + CoA [RHEA:44832]
  eicosanoyl-CoA + (R)-carnitine = O-eicosanoyl-(R)-carnitine + CoA [RHEA:44844]
  (9Z)-tetradecenoyl-CoA + (R)-carnitine = O-(9Z)-tetradecenoyl-(R)-carnitine + CoA [RHEA:44848]
  decanoyl-CoA + (R)-carnitine = O-decanoyl-(R)-carnitine + CoA [RHEA:44828]
  (R)-carnitine + octadecanoyl-CoA = O-octadecanoyl-(R)-carnitine + CoA [RHEA:44840]
  (R)-carnitine + (9Z)-octadecenoyl-CoA = O-(9Z)-octadecenoyl-(R)-carnitine + CoA [RHEA:44856]
  dodecanoyl-CoA + (R)-carnitine = O-dodecanoyl-R-carnitine + CoA [RHEA:40279]
  (5Z)-tetradecenoyl-CoA + (R)-carnitine = O-(5Z)-tetradecenoyl-(R)-carnitine + CoA [RHEA:44852]
Member: enoyl-CoA hydratase (EC 4.2.1.17); long-chain-3-hydroxyacyl-CoA dehydrogenase (EC 1.1.1.211). Genes: Hadha (IRECYA_R01342, A0A7K9QAK1)
  a (3S)-3-hydroxyacyl-CoA = a (2E)-enoyl-CoA + H2O [RHEA:16105]
  a 4-saturated-(3S)-3-hydroxyacyl-CoA = a (3E)-enoyl-CoA + H2O [RHEA:20724]
  (3S)-hydroxyhexadecanoyl-CoA + NAD(+) = 3-oxohexadecanoyl-CoA + NADH + H(+) [RHEA:31159]
  (3S)-hydroxydecanoyl-CoA + NAD(+) = 3-oxodecanoyl-CoA + NADH + H(+) [RHEA:31187]
  (3S)-hydroxyoctanoyl-CoA + NAD(+) = 3-oxooctanoyl-CoA + NADH + H(+) [RHEA:31195]
  (3S)-hydroxyhexadecanoyl-CoA = (2E)-hexadecenoyl-CoA + H2O [RHEA:31163]
  (3S)-hydroxyoctanoyl-CoA = (2E)-octenoyl-CoA + H2O [RHEA:31199]
  (3S)-3-hydroxydodecanoyl-CoA = (2E)-dodecenoyl-CoA + H2O [RHEA:31075]
  (3S)-3-hydroxydodecanoyl-CoA + NAD(+) = 3-oxododecanoyl-CoA + NADH + H(+) [RHEA:31179]
  (3S)-hydroxytetradecanoyl-CoA + NAD(+) = 3-oxotetradecanoyl-CoA + NADH + H(+) [RHEA:31167]
  a long-chain (3S)-3-hydroxy fatty acyl-CoA + NAD(+) = a long-chain 3-oxo-fatty acyl-CoA + NADH + H(+) [RHEA:52656]
  1'-[1,2-di-(9Z,12Z-octadecadienoyl)-sn-glycero-3-phospho]-3'-[1-(9Z,12Z-octadecadienoyl)-sn-glycero-3-phospho]-glycerol + (9Z)-octadecenoyl-CoA = 1'-[1,2-di-(9Z,12Z-octadecadienoyl)-sn-glycero-3-phospho]-3'-[1-(9Z,12Z-octadecadienoyl)-2-(9Z-octadecenoyl)-sn-glycero-3-phospho]-glycerol + CoA [RHEA:43676]
  1'-[1,2-di-(9Z,12Z-octadecadienoyl)-sn-glycero-3-phospho]-3'-[1-(9Z,12Z-octadecadienoyl)-sn-glycero-3-phospho]-glycerol + (9Z,12Z)-octadecadienoyl-CoA = 1',3'-bis-[1,2-di-(9Z,12Z-octadecadienoyl)-sn-glycero-3-phospho]-glycerol + CoA [RHEA:43672]
  1'-[1,2-di-(9Z,12Z-octadecadienoyl)-sn-glycero-3-phospho]-3'-[1-(9Z,12Z-octadecadienoyl)-sn-glycero-3-phospho]-glycerol + hexadecanoyl-CoA = 1'-[1,2-di-(9Z,12Z-octadecadienoyl)-sn-glycero-3-phospho]-3'-[1-(9Z,12Z-octadecadienoyl)-2-hexadecanoyl-sn-glycero-3-phospho]-glycerol + CoA [RHEA:43680]
Member: carnitine O-octanoyltransferase (EC 2.3.1.137). Genes: Crot (IRECYA_R02448, A0A7K9QAU6)
  octanoyl-CoA + (R)-carnitine = O-octanoyl-(R)-carnitine + CoA [RHEA:17177]
  4,8-dimethylnonanoyl-CoA + (R)-carnitine = O-4,8-dimethylnonanoyl-(R)-carnitine + CoA [RHEA:44860]

Pathway: fatty acid beta-oxidation (lipid metabolism) in Irena cyanogastra.
